AALP_AA4G065800 targets (part 1 of 3)
Arabis alpina, PlantRegMap

Method: promoter scan with the factor's binding motif, no further support

Genes with the motif in their promoter (4562):
AALP_AA1G001500, AALP_AA1G002000, AALP_AA1G003100, AALP_AA1G005700, AALP_AA1G005800, AALP_AA1G005900, AALP_AA1G006800, AALP_AA1G007300, AALP_AA1G008000, AALP_AA1G008600, AALP_AA1G008700, AALP_AA1G009400, AALP_AA1G009500, AALP_AA1G010300, AALP_AA1G010800, AALP_AA1G011200, AALP_AA1G011700, AALP_AA1G011900, AALP_AA1G012100, AALP_AA1G012200, AALP_AA1G012300, AALP_AA1G012600, AALP_AA1G012700, AALP_AA1G013200, AALP_AA1G016400,
AALP_AA1G017800, AALP_AA1G018300, AALP_AA1G019400, AALP_AA1G020300, AALP_AA1G020700, AALP_AA1G021000, AALP_AA1G021400, AALP_AA1G023200, AALP_AA1G023400, AALP_AA1G023500, AALP_AA1G023800, AALP_AA1G023900, AALP_AA1G024200, AALP_AA1G024300, AALP_AA1G024800, AALP_AA1G025500, AALP_AA1G028200, AALP_AA1G028900, AALP_AA1G029800, AALP_AA1G030200, AALP_AA1G030700, AALP_AA1G031700, AALP_AA1G032600, AALP_AA1G032900, AALP_AA1G033100,
AALP_AA1G033400, AALP_AA1G033600, AALP_AA1G034600, AALP_AA1G034900, AALP_AA1G035800, AALP_AA1G035900, AALP_AA1G036100, AALP_AA1G036900, AALP_AA1G037200, AALP_AA1G038000, AALP_AA1G038200, AALP_AA1G038700, AALP_AA1G038900, AALP_AA1G039300, AALP_AA1G039400, AALP_AA1G039500, AALP_AA1G040300, AALP_AA1G040400, AALP_AA1G040500, AALP_AA1G041400, AALP_AA1G041800, AALP_AA1G042000, AALP_AA1G044600, AALP_AA1G044700, AALP_AA1G044900,
AALP_AA1G045000, AALP_AA1G045400, AALP_AA1G046600, AALP_AA1G046700, AALP_AA1G047500, AALP_AA1G047700, AALP_AA1G048700, AALP_AA1G049300, AALP_AA1G049900, AALP_AA1G051400, AALP_AA1G052000, AALP_AA1G052300, AALP_AA1G054700, AALP_AA1G054900, AALP_AA1G055300, AALP_AA1G055400, AALP_AA1G055500, AALP_AA1G056000, AALP_AA1G056600, AALP_AA1G057400, AALP_AA1G057600, AALP_AA1G058200, AALP_AA1G058900, AALP_AA1G060000, AALP_AA1G061000,
AALP_AA1G061300, AALP_AA1G061400, AALP_AA1G061600, AALP_AA1G061800, AALP_AA1G063500, AALP_AA1G064100, AALP_AA1G066000, AALP_AA1G066100, AALP_AA1G066300, AALP_AA1G066500, AALP_AA1G067400, AALP_AA1G067500, AALP_AA1G068200, AALP_AA1G068400, AALP_AA1G069500, AALP_AA1G070600, AALP_AA1G071600, AALP_AA1G072300, AALP_AA1G072400, AALP_AA1G072700, AALP_AA1G073900, AALP_AA1G074600, AALP_AA1G074800, AALP_AA1G076700, AALP_AA1G078500,
AALP_AA1G079300, AALP_AA1G080700, AALP_AA1G081300, AALP_AA1G081500, AALP_AA1G081700, AALP_AA1G081900, AALP_AA1G082900, AALP_AA1G084300, AALP_AA1G084400, AALP_AA1G084500, AALP_AA1G084600, AALP_AA1G084700, AALP_AA1G084900, AALP_AA1G086000, AALP_AA1G086100, AALP_AA1G087500, AALP_AA1G088400, AALP_AA1G089700, AALP_AA1G090600, AALP_AA1G091000, AALP_AA1G091100, AALP_AA1G092000, AALP_AA1G092700, AALP_AA1G093600, AALP_AA1G094100,
AALP_AA1G094700, AALP_AA1G094800, AALP_AA1G095300, AALP_AA1G095600, AALP_AA1G095900, AALP_AA1G096200, AALP_AA1G096300, AALP_AA1G097900, AALP_AA1G098600, AALP_AA1G099300, AALP_AA1G100400, AALP_AA1G104000, AALP_AA1G104100, AALP_AA1G104900, AALP_AA1G105000, AALP_AA1G105100, AALP_AA1G105400, AALP_AA1G105500, AALP_AA1G105600, AALP_AA1G106500, AALP_AA1G106600, AALP_AA1G107000, AALP_AA1G108200, AALP_AA1G108600, AALP_AA1G109100,
AALP_AA1G110700, AALP_AA1G110800, AALP_AA1G111000, AALP_AA1G111200, AALP_AA1G111400, AALP_AA1G112000, AALP_AA1G112700, AALP_AA1G113500, AALP_AA1G113900, AALP_AA1G114000, AALP_AA1G115600, AALP_AA1G115900, AALP_AA1G116700, AALP_AA1G116900, AALP_AA1G117200, AALP_AA1G118300, AALP_AA1G119600, AALP_AA1G119700, AALP_AA1G119900, AALP_AA1G120300, AALP_AA1G122200, AALP_AA1G122900, AALP_AA1G123000, AALP_AA1G124200, AALP_AA1G125600,
AALP_AA1G126200, AALP_AA1G126900, AALP_AA1G127200, AALP_AA1G127300, AALP_AA1G128200, AALP_AA1G129300, AALP_AA1G129400, AALP_AA1G130000, AALP_AA1G130200, AALP_AA1G132800, AALP_AA1G133300, AALP_AA1G133400, AALP_AA1G134400, AALP_AA1G134600, AALP_AA1G135100, AALP_AA1G136300, AALP_AA1G137700, AALP_AA1G138700, AALP_AA1G139300, AALP_AA1G139500, AALP_AA1G140100, AALP_AA1G141500, AALP_AA1G141800, AALP_AA1G142200, AALP_AA1G142400,
AALP_AA1G142600, AALP_AA1G142900, AALP_AA1G143900, AALP_AA1G144900, AALP_AA1G145500, AALP_AA1G146200, AALP_AA1G146300, AALP_AA1G146500, AALP_AA1G146900, AALP_AA1G147000, AALP_AA1G147300, AALP_AA1G147500, AALP_AA1G148700, AALP_AA1G149900, AALP_AA1G150900, AALP_AA1G151300, AALP_AA1G152200, AALP_AA1G154100, AALP_AA1G154200, AALP_AA1G155800, AALP_AA1G155900, AALP_AA1G156800, AALP_AA1G157200, AALP_AA1G157600, AALP_AA1G158500,
AALP_AA1G159000, AALP_AA1G159600, AALP_AA1G160500, AALP_AA1G160600, AALP_AA1G161100, AALP_AA1G161300, AALP_AA1G163500, AALP_AA1G163600, AALP_AA1G163800, AALP_AA1G165600, AALP_AA1G166300, AALP_AA1G167000, AALP_AA1G167400, AALP_AA1G168500, AALP_AA1G169200, AALP_AA1G169500, AALP_AA1G169600, AALP_AA1G169800, AALP_AA1G173400, AALP_AA1G174600, AALP_AA1G175200, AALP_AA1G175400, AALP_AA1G175900, AALP_AA1G176200, AALP_AA1G177400,
AALP_AA1G177700, AALP_AA1G178700, AALP_AA1G179300, AALP_AA1G179600, AALP_AA1G179700, AALP_AA1G180000, AALP_AA1G180300, AALP_AA1G181000, AALP_AA1G182200, AALP_AA1G183200, AALP_AA1G183700, AALP_AA1G183800, AALP_AA1G185400, AALP_AA1G186700, AALP_AA1G187100, AALP_AA1G187200, AALP_AA1G187800, AALP_AA1G189200, AALP_AA1G189800, AALP_AA1G190300, AALP_AA1G190900, AALP_AA1G191000, AALP_AA1G191500, AALP_AA1G191900, AALP_AA1G192100,
AALP_AA1G192700, AALP_AA1G193000, AALP_AA1G193500, AALP_AA1G193600, AALP_AA1G194600, AALP_AA1G195000, AALP_AA1G195100, AALP_AA1G195600, AALP_AA1G195800, AALP_AA1G197000, AALP_AA1G197200, AALP_AA1G197300, AALP_AA1G197800, AALP_AA1G197900, AALP_AA1G198000, AALP_AA1G198500, AALP_AA1G198700, AALP_AA1G198800, AALP_AA1G199500, AALP_AA1G200000, AALP_AA1G200500, AALP_AA1G201000, AALP_AA1G202300, AALP_AA1G203200, AALP_AA1G204000,
AALP_AA1G204400, AALP_AA1G204500, AALP_AA1G204900, AALP_AA1G206200, AALP_AA1G207200, AALP_AA1G207300, AALP_AA1G207400, AALP_AA1G208200, AALP_AA1G208800, AALP_AA1G209300, AALP_AA1G209800, AALP_AA1G209900, AALP_AA1G210600, AALP_AA1G210900, AALP_AA1G211400, AALP_AA1G211600, AALP_AA1G211800, AALP_AA1G213300, AALP_AA1G213400, AALP_AA1G213800, AALP_AA1G214100, AALP_AA1G214300, AALP_AA1G216700, AALP_AA1G216900, AALP_AA1G217100,
AALP_AA1G217300, AALP_AA1G217400, AALP_AA1G217900, AALP_AA1G219300, AALP_AA1G220300, AALP_AA1G220700, AALP_AA1G221000, AALP_AA1G221100, AALP_AA1G221200, AALP_AA1G223500, AALP_AA1G223600, AALP_AA1G223900, AALP_AA1G224200, AALP_AA1G224300, AALP_AA1G224600, AALP_AA1G224800, AALP_AA1G224900, AALP_AA1G225200, AALP_AA1G226000, AALP_AA1G226100, AALP_AA1G226600, AALP_AA1G228000, AALP_AA1G228200, AALP_AA1G229600, AALP_AA1G230100,
AALP_AA1G231200, AALP_AA1G232400, AALP_AA1G233900, AALP_AA1G234900, AALP_AA1G235100, AALP_AA1G235300, AALP_AA1G235700, AALP_AA1G237300, AALP_AA1G238400, AALP_AA1G239000, AALP_AA1G239800, AALP_AA1G240000, AALP_AA1G240900, AALP_AA1G241100, AALP_AA1G241600, AALP_AA1G242800, AALP_AA1G243100, AALP_AA1G243400, AALP_AA1G244500, AALP_AA1G244700, AALP_AA1G245000, AALP_AA1G245300, AALP_AA1G245800, AALP_AA1G246300, AALP_AA1G246400,
AALP_AA1G247000, AALP_AA1G247100, AALP_AA1G249800, AALP_AA1G250300, AALP_AA1G250500, AALP_AA1G252000, AALP_AA1G252500, AALP_AA1G252800, AALP_AA1G252900, AALP_AA1G253100, AALP_AA1G253500, AALP_AA1G254400, AALP_AA1G257800, AALP_AA1G259900, AALP_AA1G260100, AALP_AA1G260500, AALP_AA1G260700, AALP_AA1G260800, AALP_AA1G261000, AALP_AA1G261100, AALP_AA1G261800, AALP_AA1G262300, AALP_AA1G262800, AALP_AA1G263100, AALP_AA1G263800,
AALP_AA1G264700, AALP_AA1G265300, AALP_AA1G265600, AALP_AA1G266500, AALP_AA1G267700, AALP_AA1G269000, AALP_AA1G269800, AALP_AA1G270400, AALP_AA1G271700, AALP_AA1G272300, AALP_AA1G273200, AALP_AA1G274200, AALP_AA1G275000, AALP_AA1G275200, AALP_AA1G275900, AALP_AA1G276400, AALP_AA1G276700, AALP_AA1G277200, AALP_AA1G279200, AALP_AA1G280000, AALP_AA1G280100, AALP_AA1G280200, AALP_AA1G280600, AALP_AA1G281000, AALP_AA1G281300,
AALP_AA1G281700, AALP_AA1G281900, AALP_AA1G282100, AALP_AA1G282400, AALP_AA1G282600, AALP_AA1G284600, AALP_AA1G284700, AALP_AA1G284800, AALP_AA1G285000, AALP_AA1G285200, AALP_AA1G285300, AALP_AA1G286400, AALP_AA1G286500, AALP_AA1G288100, AALP_AA1G288200, AALP_AA1G288300, AALP_AA1G288900, AALP_AA1G289600, AALP_AA1G289800, AALP_AA1G290000, AALP_AA1G290100, AALP_AA1G290600, AALP_AA1G291300, AALP_AA1G291500, AALP_AA1G291700,
AALP_AA1G291800, AALP_AA1G292200, AALP_AA1G292400, AALP_AA1G292600, AALP_AA1G292700, AALP_AA1G293200, AALP_AA1G293300, AALP_AA1G293500, AALP_AA1G293700, AALP_AA1G293800, AALP_AA1G293900, AALP_AA1G294100, AALP_AA1G297000, AALP_AA1G297300, AALP_AA1G297900, AALP_AA1G299400, AALP_AA1G299800, AALP_AA1G300000, AALP_AA1G301000, AALP_AA1G301200, AALP_AA1G301300, AALP_AA1G301400, AALP_AA1G301500, AALP_AA1G303900, AALP_AA1G304500,
AALP_AA1G305500, AALP_AA1G306000, AALP_AA1G307000, AALP_AA1G308300, AALP_AA1G308400, AALP_AA1G309500, AALP_AA1G310500, AALP_AA1G310800, AALP_AA1G311200, AALP_AA1G311700, AALP_AA1G311800, AALP_AA1G311900, AALP_AA1G312100, AALP_AA1G313100, AALP_AA1G314500, AALP_AA1G314800, AALP_AA1G315900, AALP_AA1G316800, AALP_AA1G317500, AALP_AA1G318000, AALP_AA1G318900, AALP_AA1G321200, AALP_AA1G321600, AALP_AA1G322500, AALP_AA1G322900,
AALP_AA1G323300, AALP_AA1G323400, AALP_AA1G325100, AALP_AA1G325200, AALP_AA1G325500, AALP_AA1G325700, AALP_AA1G325800, AALP_AA1G326000, AALP_AA1G327800, AALP_AA1G329300, AALP_AA1G329400, AALP_AA1G329500, AALP_AA1G329600, AALP_AA1G330000, AALP_AA1G330200, AALP_AA1G331700, AALP_AA1G332800, AALP_AA1G333700, AALP_AA1G334200, AALP_AA1G334600, AALP_AA1G335100, AALP_AA1G336800, AALP_AA1G337300, AALP_AA1G338900, AALP_AA1G339000,
AALP_AA1G342400, AALP_AA1G342900, AALP_AA1G343900, AALP_AA1G344400, AALP_AA1G345700, AALP_AA1G347100, AALP_AA1G347800, AALP_AA1G348300, AALP_AA1G349700, AALP_AA1G349800, AALP_AA1G350100, AALP_AA1G350300, AALP_AA2G000400, AALP_AA2G000900, AALP_AA2G001300, AALP_AA2G001800, AALP_AA2G002400, AALP_AA2G002900, AALP_AA2G004300, AALP_AA2G004400, AALP_AA2G005200, AALP_AA2G005600, AALP_AA2G006500, AALP_AA2G006600, AALP_AA2G006700,
AALP_AA2G007100, AALP_AA2G007200, AALP_AA2G008600, AALP_AA2G010600, AALP_AA2G010800, AALP_AA2G011400, AALP_AA2G012200, AALP_AA2G015300, AALP_AA2G015700, AALP_AA2G017300, AALP_AA2G017500, AALP_AA2G017600, AALP_AA2G017700, AALP_AA2G018500, AALP_AA2G018800, AALP_AA2G019000, AALP_AA2G019500, AALP_AA2G019600, AALP_AA2G020000, AALP_AA2G020200, AALP_AA2G021300, AALP_AA2G022400, AALP_AA2G022500, AALP_AA2G023000, AALP_AA2G023600,
AALP_AA2G023900, AALP_AA2G028000, AALP_AA2G028600, AALP_AA2G028900, AALP_AA2G031600, AALP_AA2G032000, AALP_AA2G032700, AALP_AA2G032800, AALP_AA2G033000, AALP_AA2G033300, AALP_AA2G033500, AALP_AA2G035500, AALP_AA2G036400, AALP_AA2G038600, AALP_AA2G038800, AALP_AA2G038900, AALP_AA2G039900, AALP_AA2G041800, AALP_AA2G042700, AALP_AA2G043100, AALP_AA2G044000, AALP_AA2G045400, AALP_AA2G048200, AALP_AA2G050200, AALP_AA2G051500,
AALP_AA2G051700, AALP_AA2G052500, AALP_AA2G053200, AALP_AA2G053500, AALP_AA2G053900, AALP_AA2G054100, AALP_AA2G054500, AALP_AA2G055500, AALP_AA2G056200, AALP_AA2G058100, AALP_AA2G058300, AALP_AA2G060500, AALP_AA2G061300, AALP_AA2G061500, AALP_AA2G063000, AALP_AA2G063600, AALP_AA2G064300, AALP_AA2G064900, AALP_AA2G065500, AALP_AA2G065600, AALP_AA2G065700, AALP_AA2G066800, AALP_AA2G068800, AALP_AA2G068900, AALP_AA2G069800,
AALP_AA2G070000, AALP_AA2G070700, AALP_AA2G070800, AALP_AA2G071000, AALP_AA2G071700, AALP_AA2G071900, AALP_AA2G072600, AALP_AA2G073400, AALP_AA2G074800, AALP_AA2G075000, AALP_AA2G075400, AALP_AA2G075500, AALP_AA2G076300, AALP_AA2G076500, AALP_AA2G079300, AALP_AA2G079900, AALP_AA2G080100, AALP_AA2G081300, AALP_AA2G081700, AALP_AA2G084000, AALP_AA2G084400, AALP_AA2G085600, AALP_AA2G086400, AALP_AA2G087400, AALP_AA2G089800,
AALP_AA2G090200, AALP_AA2G091400, AALP_AA2G092700, AALP_AA2G093000, AALP_AA2G094200, AALP_AA2G094900, AALP_AA2G095000, AALP_AA2G095800, AALP_AA2G097000, AALP_AA2G098000, AALP_AA2G098500, AALP_AA2G099200, AALP_AA2G099300, AALP_AA2G099700, AALP_AA2G100300, AALP_AA2G101400, AALP_AA2G101500, AALP_AA2G101600, AALP_AA2G101700, AALP_AA2G102300, AALP_AA2G103100, AALP_AA2G104400, AALP_AA2G105300, AALP_AA2G105700, AALP_AA2G105800,
AALP_AA2G105900, AALP_AA2G106100, AALP_AA2G106200, AALP_AA2G106400, AALP_AA2G106700, AALP_AA2G107300, AALP_AA2G107500, AALP_AA2G107600, AALP_AA2G108500, AALP_AA2G108700, AALP_AA2G109900, AALP_AA2G110000, AALP_AA2G110300, AALP_AA2G110400, AALP_AA2G111500, AALP_AA2G113400, AALP_AA2G114700, AALP_AA2G116200, AALP_AA2G116600, AALP_AA2G117900, AALP_AA2G118600, AALP_AA2G119000, AALP_AA2G119100, AALP_AA2G120300, AALP_AA2G120900,
AALP_AA2G121300, AALP_AA2G122200, AALP_AA2G123100, AALP_AA2G123700, AALP_AA2G123900, AALP_AA2G124400, AALP_AA2G124800, AALP_AA2G125900, AALP_AA2G127900, AALP_AA2G129000, AALP_AA2G129800, AALP_AA2G130800, AALP_AA2G131600, AALP_AA2G132600, AALP_AA2G132700, AALP_AA2G132800, AALP_AA2G133000, AALP_AA2G134300, AALP_AA2G135000, AALP_AA2G136600, AALP_AA2G136800, AALP_AA2G137600, AALP_AA2G138200, AALP_AA2G140300, AALP_AA2G140400,
AALP_AA2G142200, AALP_AA2G142400, AALP_AA2G143000, AALP_AA2G143800, AALP_AA2G144800, AALP_AA2G144900, AALP_AA2G147400, AALP_AA2G150200, AALP_AA2G150300, AALP_AA2G150400, AALP_AA2G151000, AALP_AA2G151900, AALP_AA2G152200, AALP_AA2G154100, AALP_AA2G154500, AALP_AA2G154900, AALP_AA2G155900, AALP_AA2G156400, AALP_AA2G156500, AALP_AA2G156800, AALP_AA2G157000, AALP_AA2G157300, AALP_AA2G157900, AALP_AA2G158300, AALP_AA2G159900,
AALP_AA2G160300, AALP_AA2G160500, AALP_AA2G161300, AALP_AA2G165000, AALP_AA2G165700, AALP_AA2G166300, AALP_AA2G167900, AALP_AA2G168700, AALP_AA2G170800, AALP_AA2G171900, AALP_AA2G172300, AALP_AA2G173200, AALP_AA2G173600, AALP_AA2G175000, AALP_AA2G175400, AALP_AA2G176500, AALP_AA2G176900, AALP_AA2G177000, AALP_AA2G177200, AALP_AA2G177300, AALP_AA2G178000, AALP_AA2G178700, AALP_AA2G179200, AALP_AA2G180300, AALP_AA2G180400,
AALP_AA2G180800, AALP_AA2G181000, AALP_AA2G182300, AALP_AA2G184000, AALP_AA2G184100, AALP_AA2G184900, AALP_AA2G185000, AALP_AA2G185300, AALP_AA2G185600, AALP_AA2G186000, AALP_AA2G186400, AALP_AA2G186500, AALP_AA2G187300, AALP_AA2G187600, AALP_AA2G187900, AALP_AA2G190000, AALP_AA2G190500, AALP_AA2G192100, AALP_AA2G192200, AALP_AA2G192700, AALP_AA2G193800, AALP_AA2G194300, AALP_AA2G195500, AALP_AA2G195600, AALP_AA2G195800,
AALP_AA2G197200, AALP_AA2G197800, AALP_AA2G198400, AALP_AA2G198600, AALP_AA2G198900, AALP_AA2G199900, AALP_AA2G200100, AALP_AA2G201300, AALP_AA2G202200, AALP_AA2G202300, AALP_AA2G203500, AALP_AA2G203600, AALP_AA2G204100, AALP_AA2G205300, AALP_AA2G205400, AALP_AA2G205600, AALP_AA2G205900, AALP_AA2G206500, AALP_AA2G207000, AALP_AA2G207600, AALP_AA2G207900, AALP_AA2G208100, AALP_AA2G208500, AALP_AA2G208900, AALP_AA2G209500,
AALP_AA2G210900, AALP_AA2G211200, AALP_AA2G211400, AALP_AA2G212700, AALP_AA2G213000, AALP_AA2G213400, AALP_AA2G214300, AALP_AA2G214700, AALP_AA2G215500, AALP_AA2G216000, AALP_AA2G216900, AALP_AA2G217500, AALP_AA2G218400, AALP_AA2G220100, AALP_AA2G220400, AALP_AA2G220600, AALP_AA2G220700, AALP_AA2G221300, AALP_AA2G221400, AALP_AA2G221800, AALP_AA2G222800, AALP_AA2G223300, AALP_AA2G223800, AALP_AA2G224400, AALP_AA2G225000,
AALP_AA2G225700, AALP_AA2G225800, AALP_AA2G226100, AALP_AA2G226300, AALP_AA2G226400, AALP_AA2G227300, AALP_AA2G228100, AALP_AA2G229700, AALP_AA2G230200, AALP_AA2G232500, AALP_AA2G232600, AALP_AA2G232700, AALP_AA2G233000, AALP_AA2G233400, AALP_AA2G233900, AALP_AA2G234000, AALP_AA2G235200, AALP_AA2G235400, AALP_AA2G235800, AALP_AA2G236100, AALP_AA2G237200, AALP_AA2G239100, AALP_AA2G240100, AALP_AA2G240200, AALP_AA2G240700,
AALP_AA2G241200, AALP_AA2G241300, AALP_AA2G241400, AALP_AA2G241500, AALP_AA2G243200, AALP_AA2G243700, AALP_AA2G243900, AALP_AA2G244200, AALP_AA2G244400, AALP_AA2G244600, AALP_AA2G245200, AALP_AA2G245300, AALP_AA2G245400, AALP_AA2G245500, AALP_AA2G246300, AALP_AA2G247400, AALP_AA2G248000, AALP_AA2G248900, AALP_AA2G250300, AALP_AA2G250700, AALP_AA2G251300, AALP_AA2G251800, AALP_AA2G252100, AALP_AA2G253500, AALP_AA2G254500,
AALP_AA2G255300, AALP_AA2G256300, AALP_AA2G257400, AALP_AA2G258600, AALP_AA2G260100, AALP_AA2G260800, AALP_AA2G260900, AALP_AA2G261200, AALP_AA2G261500, AALP_AA2G261800, AALP_AA2G262100, AALP_AA2G262200, AALP_AA2G262300, AALP_AA2G262400, AALP_AA3G000900, AALP_AA3G003700, AALP_AA3G003800, AALP_AA3G005100, AALP_AA3G005700, AALP_AA3G006100, AALP_AA3G006600, AALP_AA3G006800, AALP_AA3G008700, AALP_AA3G010500, AALP_AA3G013000,
AALP_AA3G013500, AALP_AA3G013700, AALP_AA3G013900, AALP_AA3G014000, AALP_AA3G014200, AALP_AA3G015000, AALP_AA3G015900, AALP_AA3G016400, AALP_AA3G016500, AALP_AA3G016800, AALP_AA3G017700, AALP_AA3G018100, AALP_AA3G018600, AALP_AA3G018700, AALP_AA3G019000, AALP_AA3G019100, AALP_AA3G020400, AALP_AA3G020500, AALP_AA3G020600, AALP_AA3G021400, AALP_AA3G021700, AALP_AA3G022600, AALP_AA3G023200, AALP_AA3G023400, AALP_AA3G024000,
AALP_AA3G025100, AALP_AA3G025500, AALP_AA3G026000, AALP_AA3G026900, AALP_AA3G027200, AALP_AA3G028600, AALP_AA3G028700, AALP_AA3G029900, AALP_AA3G031100, AALP_AA3G031200, AALP_AA3G032300, AALP_AA3G032900, AALP_AA3G036000, AALP_AA3G036300, AALP_AA3G037000, AALP_AA3G038400, AALP_AA3G038500, AALP_AA3G038700, AALP_AA3G038800, AALP_AA3G039000, AALP_AA3G039100, AALP_AA3G039700, AALP_AA3G040300, AALP_AA3G040400, AALP_AA3G040900,
AALP_AA3G041100, AALP_AA3G041400, AALP_AA3G041700, AALP_AA3G042600, AALP_AA3G042900, AALP_AA3G044000, AALP_AA3G044200, AALP_AA3G044700, AALP_AA3G046100, AALP_AA3G046500, AALP_AA3G046900, AALP_AA3G047400, AALP_AA3G047700, AALP_AA3G048500, AALP_AA3G049200, AALP_AA3G049800, AALP_AA3G049900, AALP_AA3G050700, AALP_AA3G050800, AALP_AA3G052600, AALP_AA3G054800, AALP_AA3G055300, AALP_AA3G055600, AALP_AA3G055700, AALP_AA3G055900,
AALP_AA3G057500, AALP_AA3G057900, AALP_AA3G058900, AALP_AA3G059000, AALP_AA3G059200, AALP_AA3G061100, AALP_AA3G063000, AALP_AA3G063100, AALP_AA3G063500, AALP_AA3G063600, AALP_AA3G063700, AALP_AA3G064100, AALP_AA3G064600, AALP_AA3G064700, AALP_AA3G065200, AALP_AA3G065900, AALP_AA3G066400, AALP_AA3G066700, AALP_AA3G066900, AALP_AA3G067000, AALP_AA3G068100, AALP_AA3G068300, AALP_AA3G068800, AALP_AA3G069300, AALP_AA3G070200,
AALP_AA3G072400, AALP_AA3G072800, AALP_AA3G072900, AALP_AA3G073400, AALP_AA3G073500, AALP_AA3G074100, AALP_AA3G074500, AALP_AA3G074600, AALP_AA3G074700, AALP_AA3G075700, AALP_AA3G075900, AALP_AA3G076100, AALP_AA3G077000, AALP_AA3G077200, AALP_AA3G078500, AALP_AA3G078700, AALP_AA3G078800, AALP_AA3G079300, AALP_AA3G080400, AALP_AA3G081000, AALP_AA3G081500, AALP_AA3G081800, AALP_AA3G082100, AALP_AA3G083700, AALP_AA3G083800,
AALP_AA3G085100, AALP_AA3G085200, AALP_AA3G085700, AALP_AA3G086600, AALP_AA3G087400, AALP_AA3G087700, AALP_AA3G087800, AALP_AA3G088400, AALP_AA3G088600, AALP_AA3G089100, AALP_AA3G089200, AALP_AA3G089500, AALP_AA3G090200, AALP_AA3G090400, AALP_AA3G091700, AALP_AA3G091900, AALP_AA3G093200, AALP_AA3G094100, AALP_AA3G094900, AALP_AA3G095200, AALP_AA3G095300, AALP_AA3G095500, AALP_AA3G095900, AALP_AA3G096000, AALP_AA3G096600,
AALP_AA3G096800, AALP_AA3G097000, AALP_AA3G099800, AALP_AA3G100000, AALP_AA3G100100, AALP_AA3G100200, AALP_AA3G101400, AALP_AA3G102900, AALP_AA3G104700, AALP_AA3G105700, AALP_AA3G106600, AALP_AA3G108200, AALP_AA3G108300, AALP_AA3G108800, AALP_AA3G109600, AALP_AA3G110200, AALP_AA3G110500, AALP_AA3G110600, AALP_AA3G112600, AALP_AA3G112900, AALP_AA3G114100, AALP_AA3G116000, AALP_AA3G116800, AALP_AA3G118200, AALP_AA3G119200,
AALP_AA3G119400, AALP_AA3G119500, AALP_AA3G120300, AALP_AA3G120800, AALP_AA3G121200, AALP_AA3G123800, AALP_AA3G125300, AALP_AA3G125400, AALP_AA3G126900, AALP_AA3G128000, AALP_AA3G128300, AALP_AA3G128400, AALP_AA3G130300, AALP_AA3G130800, AALP_AA3G131200, AALP_AA3G131800, AALP_AA3G131900, AALP_AA3G132100, AALP_AA3G133400, AALP_AA3G135800, AALP_AA3G137500, AALP_AA3G137600, AALP_AA3G137900, AALP_AA3G139200, AALP_AA3G139400,
AALP_AA3G140000, AALP_AA3G140400, AALP_AA3G140500, AALP_AA3G141300, AALP_AA3G141700, AALP_AA3G142000, AALP_AA3G142100, AALP_AA3G142600, AALP_AA3G143500, AALP_AA3G143600, AALP_AA3G144500, AALP_AA3G145900, AALP_AA3G146000, AALP_AA3G146100, AALP_AA3G146300, AALP_AA3G147500, AALP_AA3G147700, AALP_AA3G148200, AALP_AA3G148300, AALP_AA3G148600, AALP_AA3G148800, AALP_AA3G149200, AALP_AA3G149500, AALP_AA3G149600, AALP_AA3G150500,
AALP_AA3G152300, AALP_AA3G152600, AALP_AA3G153400, AALP_AA3G153700, AALP_AA3G154900, AALP_AA3G155900, AALP_AA3G156400, AALP_AA3G157700, AALP_AA3G158800, AALP_AA3G160200, AALP_AA3G161100, AALP_AA3G161200, AALP_AA3G161500, AALP_AA3G161800, AALP_AA3G161900, AALP_AA3G164800, AALP_AA3G165700, AALP_AA3G166400, AALP_AA3G166500, AALP_AA3G166800, AALP_AA3G167700, AALP_AA3G168000, AALP_AA3G169300, AALP_AA3G170300, AALP_AA3G170700,
AALP_AA3G171000, AALP_AA3G171600, AALP_AA3G171700, AALP_AA3G172600, AALP_AA3G172800, AALP_AA3G174200, AALP_AA3G174500, AALP_AA3G174600, AALP_AA3G174900, AALP_AA3G175900, AALP_AA3G177200, AALP_AA3G177400, AALP_AA3G178200, AALP_AA3G178300, AALP_AA3G178700, AALP_AA3G179300, AALP_AA3G180000, AALP_AA3G180400, AALP_AA3G182100, AALP_AA3G182600, AALP_AA3G183000, AALP_AA3G183200, AALP_AA3G184100, AALP_AA3G185400, AALP_AA3G186700,
AALP_AA3G188200, AALP_AA3G189500, AALP_AA3G190300, AALP_AA3G190700, AALP_AA3G191500, AALP_AA3G192200, AALP_AA3G192400, AALP_AA3G192600, AALP_AA3G193400, AALP_AA3G196400, AALP_AA3G198000, AALP_AA3G199600, AALP_AA3G200300, AALP_AA3G200900, AALP_AA3G201400, AALP_AA3G201900, AALP_AA3G202600, AALP_AA3G203500, AALP_AA3G203600, AALP_AA3G203700, AALP_AA3G203900, AALP_AA3G204300, AALP_AA3G204600, AALP_AA3G204700, AALP_AA3G209500,
AALP_AA3G209900, AALP_AA3G211300, AALP_AA3G211700, AALP_AA3G213000, AALP_AA3G213400, AALP_AA3G213800, AALP_AA3G213900, AALP_AA3G216200, AALP_AA3G216500, AALP_AA3G216800, AALP_AA3G216900, AALP_AA3G218000, AALP_AA3G218200, AALP_AA3G218300, AALP_AA3G219700, AALP_AA3G220100, AALP_AA3G220500, AALP_AA3G220800, AALP_AA3G222200, AALP_AA3G222600, AALP_AA3G222700, AALP_AA3G223300, AALP_AA3G223600, AALP_AA3G224200, AALP_AA3G224500,
AALP_AA3G224800, AALP_AA3G225900, AALP_AA3G226200, AALP_AA3G227000, AALP_AA3G228200, AALP_AA3G228500, AALP_AA3G228800, AALP_AA3G228900, AALP_AA3G229100, AALP_AA3G229200, AALP_AA3G229500, AALP_AA3G229900, AALP_AA3G230300, AALP_AA3G231100, AALP_AA3G232200, AALP_AA3G232300, AALP_AA3G232600, AALP_AA3G232700, AALP_AA3G232900, AALP_AA3G233500, AALP_AA3G234300, AALP_AA3G234700, AALP_AA3G235100, AALP_AA3G238000, AALP_AA3G239000,
AALP_AA3G239100, AALP_AA3G239300, AALP_AA3G239600, AALP_AA3G241100, AALP_AA3G241200, AALP_AA3G242000, AALP_AA3G242200, AALP_AA3G242300, AALP_AA3G242400, AALP_AA3G242500, AALP_AA3G243200, AALP_AA3G243300, AALP_AA3G243600, AALP_AA3G243800, AALP_AA3G243900, AALP_AA3G244500, AALP_AA3G245700, AALP_AA3G246100, AALP_AA3G246600, AALP_AA3G247000, AALP_AA3G247900, AALP_AA3G248100, AALP_AA3G249100, AALP_AA3G249200, AALP_AA3G249800,
AALP_AA3G249900, AALP_AA3G251200, AALP_AA3G252500, AALP_AA3G253900, AALP_AA3G255600, AALP_AA3G256800, AALP_AA3G257700, AALP_AA3G258200, AALP_AA3G258700, AALP_AA3G259500, AALP_AA3G260100, AALP_AA3G260200, AALP_AA3G260800, AALP_AA3G261700, AALP_AA3G262300, AALP_AA3G263000, AALP_AA3G264000, AALP_AA3G265200, AALP_AA3G266200, AALP_AA3G266700, AALP_AA3G267300, AALP_AA3G267500, AALP_AA3G268400, AALP_AA3G269100, AALP_AA3G269300,
AALP_AA3G270000, AALP_AA3G270900, AALP_AA3G271600, AALP_AA3G271700, AALP_AA3G272100, AALP_AA3G272700, AALP_AA3G274400, AALP_AA3G274700, AALP_AA3G274800, AALP_AA3G275400, AALP_AA3G276400, AALP_AA3G276500, AALP_AA3G276700, AALP_AA3G276800, AALP_AA3G277100, AALP_AA3G277400, AALP_AA3G277600, AALP_AA3G277700, AALP_AA3G277900, AALP_AA3G278000, AALP_AA3G278500, AALP_AA3G278800, AALP_AA3G280800, AALP_AA3G281000, AALP_AA3G281300,
AALP_AA3G281500, AALP_AA3G281700, AALP_AA3G282600, AALP_AA3G283900, AALP_AA3G284500, AALP_AA3G285100, AALP_AA3G285600, AALP_AA3G286000, AALP_AA3G286100, AALP_AA3G286200, AALP_AA3G286300, AALP_AA3G286700, AALP_AA3G286800, AALP_AA3G286900, AALP_AA3G287800, AALP_AA3G288800, AALP_AA3G289600, AALP_AA3G289800, AALP_AA3G292500, AALP_AA3G294600, AALP_AA3G295700, AALP_AA3G296200, AALP_AA3G296500, AALP_AA3G297400, AALP_AA3G298900,
AALP_AA3G299700, AALP_AA3G299800, AALP_AA3G299900, AALP_AA3G300600, AALP_AA3G303000, AALP_AA3G303400, AALP_AA3G303800, AALP_AA3G304000, AALP_AA3G304100, AALP_AA3G304600, AALP_AA3G305700, AALP_AA3G306500, AALP_AA3G307600, AALP_AA3G307800, AALP_AA3G308100, AALP_AA3G309400, AALP_AA3G310800, AALP_AA3G313000, AALP_AA3G313500, AALP_AA3G313600, AALP_AA3G313700, AALP_AA3G313900, AALP_AA3G314200, AALP_AA3G315800, AALP_AA3G319700,
AALP_AA3G321700, AALP_AA3G323000, AALP_AA3G323700, AALP_AA3G324500, AALP_AA3G325000, AALP_AA3G325300, AALP_AA3G325500, AALP_AA3G326300, AALP_AA3G326600, AALP_AA3G326700, AALP_AA3G328200, AALP_AA3G328600, AALP_AA3G329200, AALP_AA3G329800, AALP_AA3G329900, AALP_AA3G330200, AALP_AA3G330300, AALP_AA3G330900, AALP_AA3G331000, AALP_AA3G331500, AALP_AA3G331600, AALP_AA3G331800, AALP_AA3G332100, AALP_AA3G332400, AALP_AA3G333200,
AALP_AA3G333700, AALP_AA3G334000, AALP_AA3G334100, AALP_AA3G334300, AALP_AA3G334900, AALP_AA3G335000, AALP_AA3G335600, AALP_AA3G336300, AALP_AA3G336700, AALP_AA3G336800, AALP_AA3G336900, AALP_AA3G337000, AALP_AA3G337300, AALP_AA3G337600, AALP_AA3G337800, AALP_AA3G338700, AALP_AA3G339400, AALP_AA3G339700, AALP_AA3G340900, AALP_AA3G341200, AALP_AA3G342000, AALP_AA3G342800, AALP_AA3G343000, AALP_AA3G343300, AALP_AA3G343700,
AALP_AA3G344100, AALP_AA3G344200, AALP_AA3G344700, AALP_AA3G344800, AALP_AA3G345800, AALP_AA3G345900, AALP_AA3G346300, AALP_AA3G347500, AALP_AA3G347700, AALP_AA3G347900, AALP_AA3G348400, AALP_AA3G349700, AALP_AA3G349800, AALP_AA3G350300, AALP_AA3G350700, AALP_AA3G350900, AALP_AA3G351000, AALP_AA3G351300, AALP_AA3G352600, AALP_AA3G353100, AALP_AA3G353400, AALP_AA3G354900, AALP_AA3G355000, AALP_AA3G355600, AALP_AA3G355700,
AALP_AA3G357100, AALP_AA3G358500, AALP_AA3G358600, AALP_AA3G359700, AALP_AA3G359900, AALP_AA3G362200, AALP_AA3G362800, AALP_AA3G363400, AALP_AA3G364600, AALP_AA3G364700, AALP_AA3G364900, AALP_AA3G365000, AALP_AA3G365500, AALP_AA3G366000, AALP_AA3G366400, AALP_AA3G367200, AALP_AA3G369800, AALP_AA3G370000, AALP_AA3G370100, AALP_AA3G370900, AALP_AA3G371900, AALP_AA3G372400, AALP_AA3G372700, AALP_AA3G373400, AALP_AA3G374000,
AALP_AA3G375100, AALP_AA3G376100, AALP_AA3G377000, AALP_AA4G000400, AALP_AA4G000500, AALP_AA4G001200, AALP_AA4G001600, AALP_AA4G002500, AALP_AA4G003200, AALP_AA4G004900, AALP_AA4G005000, AALP_AA4G005100, AALP_AA4G006100, AALP_AA4G006700, AALP_AA4G006800, AALP_AA4G008000, AALP_AA4G008900, AALP_AA4G009000, AALP_AA4G009400, AALP_AA4G009800, AALP_AA4G009900, AALP_AA4G010800, AALP_AA4G011000, AALP_AA4G012400, AALP_AA4G013300
